Target: Mbip
Organism: Mus musculus (translated from human by orthology)
Identifier: Q99LQ1
Protein name: MAP3K12-binding inhibitory protein 1

Regulation collected from pathway and interaction resources:
1. Map3k12 (Mitogen-activated protein kinase kinase kinase 12) acts on Mbip [HPRD, Lit-BM-17, PhosphoPoint; PMID 10801814]
2. Signalling regulators without a cited paper, each acts on Mbip: Bub1 [PhosphoPoint]
3. Binding partners, no direction known: Bfsp2 [HINT, IntAct; PMID 25910212, 25416956]; Ccdc85b [HPRD, SPIKE; PMID 16189514]; Cep63 [HPRD, SPIKE; PMID 16189514, 17145710]; Dgcr6 [HPRD, SPIKE; PMID 16189514]; Epb41l3 [HPRD, SPIKE; PMID 16189514, 16713569]; Fxr2 [HPRD, IntAct, SPIKE; PMID 16189514, 19060904, 16713569]; Kat14 [HINT, HPRD, HuRI, IntAct, SPIKE; PMID 33961781, 16189514, 19060904, 32296183]; Lmo3 [HPRD, SPIKE; PMID 16189514, 16713569]; Mbip [HPRD, IntAct; PMID 10801814, 16189514, 19060904]; Mcm7 [HPRD, SPIKE; PMID 16189514]; Ndel1 [HPRD, SPIKE; PMID 16189514]; Ninl [HPRD, SPIKE; PMID 16189514]; Plekhf2 [HPRD, IntAct, SPIKE; PMID 16189514, 19060904]; Ppfia1 [HPRD, IntAct, SPIKE; PMID 16189514, 19060904, 16713569]; Rap1gds1 [HPRD, SPIKE; PMID 16189514]; Txlnb [HuRI, IntAct; PMID 31515488, 32296183]; Vta1 [HPRD, SPIKE; PMID 16189514]; Wdr5 [HINT, HPRD, HuRI, IntAct, SPIKE; PMID 33961781, 16189514, 25416956, 32296183, 16713569]